NAD metabolism in Butyricimonas synergistica DSM 23225
Subsystem of AGORA2 Butyricimonas synergistica DSM 23225, a genome-scale metabolic model of Butyricimonas synergistica DSM 23225, version 2.01. It holds 19 reactions and 17 genes.

reaction | equation | compartment | EC | gene rule | PMID
ASPO1: L-aspartate oxidase | L-aspartate + H2O + O2 -> Hydrogen peroxide + Ammonium + Oxaloacetate | cytosol | 1.4.3.16 | g.29568.CDS.794 | -
ASPO6: L-aspartate oxidase | L-aspartate + O2 -> Hydrogen peroxide + H+ + Iminoaspartate | cytosol | 1.4.3.16 | 1121129.3.909.peg | -
QULNS: quinolinate synthase | Dihydroxyacetone phosphate + Iminoaspartate -> 2 H2O + phosphate + quinolinate(2-) | cytosol | 4.1.99.- | 1121129.3.911.peg | -
NNDPR: Nicotinate-Nucleotide Diphosphorylase (Carboxylating) | 2 H+ + 5-Phospho-alpha-D-ribose 1-diphosphate + quinolinate(2-) -> CO2 + Nicotinate D-ribonucleotide + Diphosphate | cytosol | 2.4.2.19 | 1121129.3.910.peg | -
NNATr: Nicotinate-Nucleotide Adenylyltransferase | ATP + H+ + Nicotinate D-ribonucleotide -> Deamino-NAD+ + Diphosphate | cytosol | 2.7.7.1, 2.7.7.18 | 1121129.3.2281_4.peg | -
NADS1: NAD synthase (nh3) | ATP + Deamino-NAD+ + Ammonium -> AMP + H+ + NAD+ + Diphosphate | cytosol | 6.3.1.5, 6.3.5.1 | 1121129.3.2517.peg | -
NADS2: NAD Synthase (Glutamine-Hydrolysing) | ATP + Deamino-NAD+ + L-glutamine + H2O -> AMP + L-glutamate + H+ + NAD+ + Diphosphate | cytosol | 6.3.5.1 | g.29568.CDS.2284 | -
NNDMBRT: Nicotinate-nucleotide dimethylbenzimidazole phosphoribosyltransferase | 5,6-Dimethylbenzimidazole + Nicotinate D-ribonucleotide -> N1-(5-Phospho-alpha-D-ribosyl)-5,6-dimethylbenzimidazole + H+ + Nicotinate | cytosol | 2.4.2.21 | g.29568.CDS.3039 | -
NAPRT: NAPRTase | H+ + Nicotinate + 5-Phospho-alpha-D-ribose 1-diphosphate -> Nicotinate D-ribonucleotide + Diphosphate | cytosol | 2.4.2.11 | g.29568.CDS.699 | -
NT5C: Nicotinate D-Ribonucleotide Phosphohydrolase | H2O + Nicotinate D-ribonucleotide -> Nicotinate D-ribonucleoside + phosphate | cytosol | 3.1.3.-, 3.1.3.5 | g.29568.CDS.3520 | -
NICRNS: Nicotinate D-Ribonucleoside Kinase | ATP + Nicotinate D-ribonucleoside -> ADP + H+ + Nicotinate D-ribonucleotide | cytosol | 2.7.1.173 | - | -
NP1_r: nucleotide phosphatase | H+ + Nicotinate + alpha-D-Ribose 1-phosphate <-> Nicotinate D-ribonucleoside + phosphate | cytosol | 2.4.2.1 | g.29568.CDS.3651 or g.29568.CDS.3127 | -
ASPO7: L-aspartate oxidase | L-aspartate + FMN -> Reduced FMN + H+ + Iminoaspartate | cytosol | 1.4.3.16 | 1121129.3.peg.909 | -
NADK: NAD Kinase | ATP + NAD+ -> ADP + H+ + NADP+ | cytosol | 2.7.1.23 | g.29568.CDS.2408 | -
NADK2: NAD kinase (dTTP) | dTTP + NAD+ -> dTDP + H+ + NADP+ | cytosol | 2.7.1.23 | g.29568.CDS.2408 | -
NMNAT: nicotinamide-nucleotide adenylyltransferase | ATP + H+ + NMN -> NAD+ + Diphosphate | cytosol | 2.7.7.1, 2.7.7.18 | g.29568.CDS.2726 | -
NMNPH: NMN phosphatase | ADP + H+ + NMN -> ATP + N-Ribosylnicotinamide | cytosol | 3.1.3.2 | g.29568.CDS.1264 | -
PNP: Purine-Nucleoside Phosphorylase | phosphate + N-Ribosylnicotinamide <-> H+ + Nicotinamide + alpha-D-Ribose 1-phosphate | cytosol | 2.4.2.-, 2.4.2.1 | g.29568.CDS.3127 or g.29568.CDS.3651 | -
NNAM: nicotinamidase | H2O + Nicotinamide -> Nicotinate + Ammonium | cytosol | 3.5.1.19 | g.29568.CDS.649 | -